GMP biosynthesis in Thioclava pacifica DSM 10166

Class: Purine metabolism. Proteins placed by automatic annotation (unreviewed entries).

Sub-pathway: GMP from XMP (L-Gln route)
Step 1 of 1: GMP synthase (glutamine-hydrolyzing) (EC 6.3.5.2). Genes: guaA (TP2_10420, A0A074J8E7)
  XMP + L-glutamine + ATP + H2O = GMP + L-glutamate + AMP + diphosphate + 2 H(+) [RHEA:11680]
